Organism: Caballeronia calidae. Proteins placed by automatic annotation (unreviewed entries).

Sub-pathway: pyridoxine 5'-phosphate from D-erythrose 4-phosphate
Step 3 of 5: phosphoserine transaminase (EC 2.6.1.52). Genes: serC (AWB78_03454, A0A158C3X8)
  4-(phosphooxy)-L-threonine + 2-oxoglutarate = (R)-3-hydroxy-2-oxo-4-phosphooxybutanoate + L-glutamate [RHEA:16573]
  O-phospho-L-serine + 2-oxoglutarate = 3-phosphooxypyruvate + L-glutamate [RHEA:14329]
Step 4 of 5: 4-hydroxythreonine-4-phosphate dehydrogenase (EC 1.1.1.262). Genes: pdxA (AWB78_02971, A0A158BQK2)
  4-(phosphooxy)-L-threonine + NAD(+) = 3-amino-2-oxopropyl phosphate + CO2 + NADH [RHEA:32275]
Step 5 of 5: pyridoxine 5'-phosphate synthase (EC 2.6.99.2). Genes: pdxJ (AWB78_03347, A0A158C2K2)
  3-amino-2-oxopropyl phosphate + 1-deoxy-D-xylulose 5-phosphate = pyridoxine 5'-phosphate + phosphate + 2 H2O + H(+) [RHEA:15265]

Pathway: pyridoxine 5'-phosphate biosynthesis (cofactor biosynthesis) in Caballeronia calidae.
